# Nicotinate and nicotinamide metabolism - Leptotrichia shahii
KEGG pathway lsz00760
Organism: Leptotrichia shahii (Prokaryotes > Bacteria > Fusobacteriota > Leptotrichia)
Projected from a reference pathway through KEGG orthologs, so not all of it need apply to this organism.
Class: Metabolism > Metabolism of cofactors and vitamins

Reactions
Nicotinate D-ribonucleotide <=> Deamino-NAD+. ATP + Nicotinate D-ribonucleotide <=> Diphosphate + Deamino-NAD+ (R03005, EC 2.7.7.1). Catalysed by HTH-type transcriptional regulator, transcriptional repressor of NAD biosynthesis genes: JCM16776_0476, JCM16776_1429; bifunctional NMN adenylyltransferase/nudix hydrolase: JCM16776_0421.
Deamino-NAD+ => NAD+. ATP + Deamino-NAD+ + Ammonia <=> AMP + Diphosphate + NAD+ (R00189, EC 6.3.1.5). Catalysed by NAD+ synthase: JCM16776_0419.
Nicotinate D-ribonucleotide <=> Nicotinate. Nicotinate D-ribonucleotide + Diphosphate + ADP + Orthophosphate <=> Nicotinate + 5-Phospho-alpha-D-ribose 1-diphosphate + ATP + H2O + H+ (R01724, EC 6.3.4.21). Catalysed by nicotinate phosphoribosyltransferase: JCM16776_0420.
Nicotinate D-ribonucleotide => Nicotinate D-ribonucleoside. Nicotinate D-ribonucleotide + H2O <=> Nicotinate D-ribonucleoside + Orthophosphate (R03346, EC 3.1.3.5). Catalysed by 5'-nucleotidase / UDP-sugar diphosphatase: JCM16776_0183.
Nicotinate D-ribonucleoside <=> Nicotinate. Nicotinate D-ribonucleoside + Orthophosphate <=> Nicotinate + alpha-D-Ribose 1-phosphate + H+ (R02295, EC 2.4.2.1). Catalysed by purine-nucleoside phosphorylase: deoD (JCM16776_0813).
Nicotinamide D-ribonucleotide <=> NAD+. ATP + Nicotinamide D-ribonucleotide <=> Diphosphate + NAD+ (R00137, EC 2.7.7.1). Catalysed by HTH-type transcriptional regulator, transcriptional repressor of NAD biosynthesis genes: JCM16776_0476, JCM16776_1429; bifunctional NMN adenylyltransferase/nudix hydrolase: JCM16776_0421.
NAD+ => NADP+. ATP + NAD+ <=> ADP + NADP+ (R00104, EC 2.7.1.23). Catalysed by NAD+ kinase: JCM16776_0519.
NAD+ => Nicotinamide. NAD+ + Histone N6-acetyl-L-lysine + H2O <=> Nicotinamide + Histone-L-lysine + O-Acetyl-ADP-ribose + H+ (R10633, EC 2.3.1.286). Catalysed by NAD-dependent protein deacetylase/lipoamidase: JCM16776_0399.
NAD+ => Nicotinamide. NAD+ + Protein N6-acetyl-L-lysine + H2O <=> Nicotinamide + Protein lysine + O-Acetyl-ADP-ribose + H+ (R10634, EC 2.3.1.286). Catalysed by NAD-dependent protein deacetylase/lipoamidase: JCM16776_0399.
Nicotinamide D-ribonucleotide <=> Nicotinamide. Nicotinamide D-ribonucleotide + Diphosphate <=> Nicotinamide + 5-Phospho-alpha-D-ribose 1-diphosphate (R01271, EC 2.4.2.12). Catalysed by nicotinamide phosphoribosyltransferase: JCM16776_1092.
Nicotinamide D-ribonucleotide => Nicotinamide-beta-riboside. Nicotinamide D-ribonucleotide + H2O <=> Nicotinamide-beta-riboside + Orthophosphate (R02323, EC 3.1.3.5). Catalysed by 5'-nucleotidase / UDP-sugar diphosphatase: JCM16776_0183.
Nicotinamide-beta-riboside <=> Nicotinamide. Nicotinamide-beta-riboside + Orthophosphate <=> Nicotinamide + alpha-D-Ribose 1-phosphate (R02294, EC 2.4.2.1). Catalysed by purine-nucleoside phosphorylase: deoD.
Nicotinamide-beta-riboside => Nicotinamide D-ribonucleotide. ATP + Nicotinamide-beta-riboside <=> ADP + Nicotinamide D-ribonucleotide (R02324, EC 2.7.1.22). Catalysed by HTH-type transcriptional regulator, transcriptional repressor of NAD biosynthesis genes: JCM16776_0476, JCM16776_1429.
